Glycolate biosynthesis in Paramesorhizobium leguminum

Class: Organic acid metabolism. Proteins placed by automatic annotation (unreviewed entries).

Sub-pathway: glycolate from 2-phosphoglycolate
Step 1 of 1: phosphoglycolate phosphatase (EC 3.1.3.18). Genes: C7477_10274 (A0A318TKM5)
  2-phosphoglycolate + H2O = glycolate + phosphate [RHEA:14369]
